Organism: Hymenobacter lutimineralis. Proteins placed by automatic annotation (unreviewed entries).

Sub-pathway: CO(2) and NH(3) from urea (urease route)
Step 1 of 1: urease (EC 3.5.1.5). Genes: ureC (FY528_09430, A0A5D6V4D0), ureB (FY528_09435, A0A5D6V554)
  urea + 2 H2O + H(+) = hydrogencarbonate + 2 NH4(+) [RHEA:20557]

Pathway: urea degradation (nitrogen metabolism) in Hymenobacter lutimineralis.
